IMP biosynthesis via de novo pathway in Desulforamulus putei DSM 12395

Class: Purine metabolism. Proteins placed by automatic annotation (unreviewed entries).

Sub-pathway: IMP from 5-formamido-1-(5-phospho-D-ribosyl)imidazole-4-carboxamide
Step 1 of 1: IMP cyclohydrolase (EC 3.5.4.10); phosphoribosylaminoimidazolecarboxamide formyltransferase (EC 2.1.2.3). Genes: purH (SAMN02745133_02430, A0A1M5B1I3)
  IMP + H2O = 5-formamido-1-(5-phospho-D-ribosyl)imidazole-4-carboxamide [RHEA:18445]
  (6R)-10-formyltetrahydrofolate + 5-amino-1-(5-phospho-beta-D-ribosyl)imidazole-4-carboxamide = 5-formamido-1-(5-phospho-D-ribosyl)imidazole-4-carboxamide + (6S)-5,6,7,8-tetrahydrofolate [RHEA:22192]

Sub-pathway: N(1)-(5-phospho-D-ribosyl)glycinamide from 5-phospho-alpha-D-ribose 1-diphosphate
Step 1 of 2: amidophosphoribosyltransferase (EC 2.4.2.14). Genes: purF (SAMN02745133_02433, A0A1M5B1I8)
  5-phospho-beta-D-ribosylamine + L-glutamate + diphosphate = 5-phospho-alpha-D-ribose 1-diphosphate + L-glutamine + H2O [RHEA:14905]
Step 2 of 2: phosphoribosylamine--glycine ligase (EC 6.3.4.13). Genes: purD (SAMN02745133_02429, A0A1M5B0X2)
  5-phospho-beta-D-ribosylamine + glycine + ATP = N(1)-(5-phospho-beta-D-ribosyl)glycinamide + ADP + phosphate + H(+) [RHEA:17453]

Sub-pathway: N(2)-formyl-N(1)-(5-phospho-D-ribosyl)glycinamide from N(1)-(5-phospho-D-ribosyl)glycinamide (10-formyl THF route)
Step 1 of 1: phosphoribosylglycinamide formyltransferase 1 (EC 2.1.2.2). Genes: purN (SAMN02745133_02431, A0A1M5B167)
  N(1)-(5-phospho-beta-D-ribosyl)glycinamide + (6R)-10-formyltetrahydrofolate = N(2)-formyl-N(1)-(5-phospho-beta-D-ribosyl)glycinamide + (6S)-5,6,7,8-tetrahydrofolate + H(+) [RHEA:15053]

Sub-pathway: 5-amino-1-(5-phospho-D-ribosyl)imidazole from N(2)-formyl-N(1)-(5-phospho-D-ribosyl)glycinamide
Step 1 of 2: phosphoribosylformylglycinamidine synthase (EC 6.3.5.3). Genes: purL (SAMN02745133_02434, A0A1M5B1B7), purS (SAMN02745133_02436, A0A1M5B1D3)
  N(2)-formyl-N(1)-(5-phospho-beta-D-ribosyl)glycinamide + L-glutamine + ATP + H2O = 2-formamido-N(1)-(5-O-phospho-beta-D-ribosyl)acetamidine + L-glutamate + ADP + phosphate + H(+) [RHEA:17129]
Step 1 of 2: phosphoribosylformylglycinamidine synthase (EC 6.3.5.3); glutaminase (EC 3.5.1.2). Genes: purQ (SAMN02745133_02435, A0A1M5B1N4)
  N(2)-formyl-N(1)-(5-phospho-beta-D-ribosyl)glycinamide + L-glutamine + ATP + H2O = 2-formamido-N(1)-(5-O-phospho-beta-D-ribosyl)acetamidine + L-glutamate + ADP + phosphate + H(+) [RHEA:17129]
  L-glutamine + H2O = L-glutamate + NH4(+) [RHEA:15889]
Step 2 of 2: phosphoribosylformylglycinamidine cyclo-ligase (EC 6.3.3.1). Genes: purM (SAMN02745133_02432, A0A1M5B1A0)
  2-formamido-N(1)-(5-O-phospho-beta-D-ribosyl)acetamidine + ATP = 5-amino-1-(5-phospho-beta-D-ribosyl)imidazole + ADP + phosphate + H(+) [RHEA:23032]

Sub-pathway: 5-amino-1-(5-phospho-D-ribosyl)imidazole-4-carboxylate from 5-amino-1-(5-phospho-D-ribosyl)imidazole (N5-CAIR route)
Step 2 of 2: 5-(carboxyamino)imidazole ribonucleotide mutase (EC 5.4.99.18). Genes: purE (SAMN02745133_02439, A0A1M5B1M9)
  5-carboxyamino-1-(5-phospho-D-ribosyl)imidazole + H(+) = 5-amino-1-(5-phospho-D-ribosyl)imidazole-4-carboxylate [RHEA:13193]

Sub-pathway: 5-amino-1-(5-phospho-D-ribosyl)imidazole-4-carboxamide from 5-amino-1-(5-phospho-D-ribosyl)imidazole-4-carboxylate
Step 1 of 2: phosphoribosylaminoimidazolesuccinocarboxamide synthase (EC 6.3.2.6). Genes: purC (SAMN02745133_02437, A0A1M5B1R1)
  5-amino-1-(5-phospho-D-ribosyl)imidazole-4-carboxylate + L-aspartate + ATP = (2S)-2-[5-amino-1-(5-phospho-beta-D-ribosyl)imidazole-4-carboxamido]succinate + ADP + phosphate + 2 H(+) [RHEA:22628]
Step 2 of 2: adenylosuccinate lyase (EC 4.3.2.2). Genes: SAMN02745133_02438 (A0A1M5B1T8)
  N(6)-(1,2-dicarboxyethyl)-AMP = fumarate + AMP [RHEA:16853]
  (2S)-2-[5-amino-1-(5-phospho-beta-D-ribosyl)imidazole-4-carboxamido]succinate = 5-amino-1-(5-phospho-beta-D-ribosyl)imidazole-4-carboxamide + fumarate [RHEA:23920]
